C5-Branched dibasic acid metabolism - Egretta garzetta (little egret)
KEGG pathway egz00660
Organism: Egretta garzetta (little egret) (Eukaryotes > Animals > Birds > other Neoaves)
Genes are placed on KEGG's reference pathway by orthology. The organism may not use every step.
Only part of this genome's gene assignments is listed here.
Class: Metabolism > Carbohydrate metabolism

[Reactions]
  cis-Aconitate => Itaconate. cis-Aconitate <=> Itaconate + CO2 (R02243, EC 4.1.1.6). Catalysed by aconitate decarboxylase: ACOD1 (104127050), 104127973.
  (3S)-Citramalyl-CoA <=> Pyruvate. (3S)-Citramalyl-CoA <=> Acetyl-CoA + Pyruvate (R00237, EC 4.1.3.25). Catalysed by (S)-citramalyl-CoA lyase: CLYBL (104135671).
